Pentose phosphate pathway - Brevundimonas sp. AJA228-03
KEGG pathway brea00030
Organism: Brevundimonas sp. AJA228-03 (Prokaryotes > Bacteria > Alphaproteobacteria > Brevundimonas)
The steps and any description are KEGG's general ones. This genome's genes are matched to them by orthology.
Class: Metabolism > Carbohydrate metabolism

The pentose phosphate pathway is a process of glucose turnover that produces NADPH as reducing equivalents and pentoses as essential parts of nucleotides. There are two different phases in the pathway. One is irreversible oxidative phase in which glucose-6P is converted to ribulose-5P by oxidative decarboxylation, and NADPH is generated. The other is reversible non-oxidative phase in which phosphorylated sugars are interconverted to generate xylulose-5P, ribulose-5P, and ribose-5P. Phosphoribosyl pyrophosphate (PRPP) formed from ribose-5P is an activated compound used in the biosynthesis of histidine and purine/pyrimidine nucleotides. This pathway map also shows the Entner-Doudoroff pathway where 6-P-gluconate is dehydrated and then cleaved into pyruvate and glyceraldehyde-3P.

## Pentose phosphate pathway, non-oxidative phase, fructose-6P => ribose-5P (module M00007, complete in this genome)
(1) D-Fructose 6-phosphate + D-Glyceraldehyde 3-phosphate <=> D-Erythrose 4-phosphate + D-Xylulose 5-phosphate (R01067, EC 2.2.1.1). Catalysed by transketolase: tkt (HZ989_13065).
(2) D-Erythrose 4-phosphate + D-Fructose 6-phosphate <=> Sedoheptulose 7-phosphate + D-Glyceraldehyde 3-phosphate. Sedoheptulose 7-phosphate + D-Glyceraldehyde 3-phosphate <=> D-Erythrose 4-phosphate + D-Fructose 6-phosphate (R08575, EC 2.2.1.2). Catalysed by transaldolase: fsa (HZ989_02975).
(3) Sedoheptulose 7-phosphate + D-Glyceraldehyde 3-phosphate <=> D-Ribose 5-phosphate + D-Xylulose 5-phosphate (R01641, EC 2.2.1.1). Catalysed by transketolase: tkt.
(4) D-Xylulose 5-phosphate <=> D-Ribulose 5-phosphate. D-Ribulose 5-phosphate <=> D-Xylulose 5-phosphate (R01529, EC 5.1.3.1). Catalysed by ribulose-phosphate 3-epimerase: HZ989_02650.
(5) D-Ribulose 5-phosphate <=> D-Ribose 5-phosphate. D-Ribose 5-phosphate <=> D-Ribulose 5-phosphate (R01056, EC 5.3.1.6). Catalysed by ribose 5-phosphate isomerase A: rpiA (HZ989_06815).

## Entner-Doudoroff pathway, glucose-6P => glyceraldehyde-3P + pyruvate (module M00008, complete in this genome)
(1) beta-D-Glucose 6-phosphate => D-Glucono-1,5-lactone 6-phosphate. beta-D-Glucose 6-phosphate + NADP+ <=> D-Glucono-1,5-lactone 6-phosphate + NADPH + H+ (R02736, EC 1.1.1.363, 1.1.1.49). Catalysed by glucose-6-phosphate 1-dehydrogenase: zwf (HZ989_13995).
(2) D-Glucono-1,5-lactone 6-phosphate => 6-Phospho-D-gluconate. D-Glucono-1,5-lactone 6-phosphate + H2O <=> 6-Phospho-D-gluconate (R02035, EC 3.1.1.31). Catalysed by 6-phosphogluconolactonase: pgl (HZ989_14000).
(3) 6-Phospho-D-gluconate => 2-Dehydro-3-deoxy-6-phospho-D-gluconate. 6-Phospho-D-gluconate <=> 2-Dehydro-3-deoxy-6-phospho-D-gluconate + H2O (R02036, EC 4.2.1.12). Catalysed by phosphogluconate dehydratase: HZ989_14005.
(4) 2-Dehydro-3-deoxy-6-phospho-D-gluconate <=> D-Glyceraldehyde 3-phosphate + Pyruvate (R05605, EC 4.1.2.14). Catalysed by 2-dehydro-3-deoxyphosphogluconate aldolase / (4S)-4-hydroxy-2-oxoglutarate aldolase: HZ989_14745.

## Pentose phosphate pathway (Pentose phosphate cycle) (module M00004, partly present)
(1) beta-D-Glucose 6-phosphate => D-Glucono-1,5-lactone 6-phosphate. Reaction R02736 (zwf), as in step 1 of module M00008. Alternatively: beta-D-Glucose 6-phosphate + NAD+ <=> D-Glucono-1,5-lactone 6-phosphate + NADH + H+ (R10907, EC 1.1.1.363). Catalysed by glucose-6-phosphate 1-dehydrogenase: zwf.
(2) D-Glucono-1,5-lactone 6-phosphate => 6-Phospho-D-gluconate. Reaction R02035 (pgl), as in step 2 of module M00008.
(3) 6-Phospho-D-gluconate => D-Ribulose 5-phosphate. Reaction R01528 or R10221. No gene is listed for this step.
(4) D-Ribulose 5-phosphate <=> D-Xylulose 5-phosphate. Reaction R01529 (HZ989_02650), as in step 4 of module M00007.
(5) From the product of step 3: D-Ribulose 5-phosphate <=> D-Ribose 5-phosphate. Reaction R01056 (rpiA), as in step 5 of module M00007.
(6) D-Ribose 5-phosphate + D-Xylulose 5-phosphate <=> Sedoheptulose 7-phosphate + D-Glyceraldehyde 3-phosphate. Reaction R01641 (tkt), as in step 3 of module M00007.
(7) Sedoheptulose 7-phosphate + D-Glyceraldehyde 3-phosphate <=> D-Erythrose 4-phosphate + D-Fructose 6-phosphate. Reaction R08575 (fsa), as in step 2 of module M00007.
(8) D-Erythrose 4-phosphate + D-Xylulose 5-phosphate <=> D-Fructose 6-phosphate + D-Glyceraldehyde 3-phosphate. Reaction R01067 (tkt), as in step 1 of module M00007.
(9) D-Fructose 6-phosphate <=> alpha-D-Glucose 6-phosphate. alpha-D-Glucose 6-phosphate <=> D-Fructose 6-phosphate (R13199, EC 5.3.1.9). Catalysed by glucose-6-phosphate isomerase: pgi (HZ989_01420).
(10) alpha-D-Glucose 6-phosphate <=> beta-D-Glucose 6-phosphate (R02739, EC 5.3.1.9). Catalysed by glucose-6-phosphate isomerase: pgi.

## Further reactions
  D-Fructose 1,6-bisphosphate <=> D-Glyceraldehyde 3-phosphate. D-Fructose 1,6-bisphosphate <=> Glycerone phosphate + D-Glyceraldehyde 3-phosphate (R01068, EC 4.1.2.13). Catalysed by fructose-bisphosphate aldolase, class II: HZ989_13105.
  D-Ribose 5-phosphate <=> 5-Phospho-alpha-D-ribose 1-diphosphate. ATP + D-Ribose 5-phosphate <=> AMP + 5-Phospho-alpha-D-ribose 1-diphosphate (R01049, EC 2.7.6.1). Catalysed by ribose-phosphate pyrophosphokinase: HZ989_06320.
  2-Dehydro-3-deoxy-D-gluconate => 2-Dehydro-3-deoxy-6-phospho-D-gluconate. ATP + 2-Dehydro-3-deoxy-D-gluconate <=> ADP + 2-Dehydro-3-deoxy-6-phospho-D-gluconate (R01541, EC 2.7.1.45). Catalysed by 2-dehydro-3-deoxygluconokinase: HZ989_00115.
  D-Fructose 1,6-bisphosphate => D-Fructose 6-phosphate. D-Fructose 1,6-bisphosphate + H2O <=> D-Fructose 6-phosphate + Orthophosphate (R00762, EC 3.1.3.11). Catalysed by fructose-1,6-bisphosphatase II / sedoheptulose-1,7-bisphosphatase: glpX (HZ989_09710).
  alpha-D-Glucose 6-phosphate <=> beta-D-Fructose 6-phosphate (R02740, EC 5.3.1.9). Catalysed by glucose-6-phosphate isomerase: pgi.
  D-Ribose <=> D-Ribose 5-phosphate. ATP + D-Ribose <=> ADP + D-Ribose 5-phosphate (R01051, EC 2.7.1.15). Catalysed by ribokinase: HZ989_00280.
  alpha-D-Ribose 1-phosphate <=> D-Ribose 5-phosphate (R01057, EC 5.4.2.2). Catalysed by phosphomannomutase / phosphoglucomutase: HZ989_03855.
  Deoxyribose <=> 2-Deoxy-D-ribose 5-phosphate. 2-Deoxy-D-ribose 5-phosphate + ADP <=> Deoxyribose + ATP (R02750, EC 2.7.1.15). Catalysed by ribokinase: HZ989_00280.

## Modules complete in this genome
  Glucuronate degradation, glucuronate => pyruvate + glyceraldehyde-3P (M00061)
  PRPP biosynthesis, ribose-5P => PRPP (M00005)
  Pentose phosphate pathway, non-oxidative phase, fructose-6P => ribose-5P (M00007)
  Entner-Doudoroff pathway, glucose-6P => glyceraldehyde-3P + pyruvate (M00008)
